Organism: Magnolia biondii
Source: MapMan bin assignment (PLAZA 5.0)

Genes assigned to this bin (1):
- MBI14_g28266_MAGBIO

MapMan bin: RNA biosynthesis > RNA polymerase II-dependent transcription > RNA polymerase-II phosphorylation/dephosphorylation > group-I phosphatase
Identifier: 15.3.2.2
Parent bin: RNA biosynthesis > RNA polymerase II-dependent transcription > RNA polymerase-II phosphorylation/dephosphorylation
